PLA2G2D: predicted functional interactions
Reactome functional interaction network. Organism: Homo sapiens.

PLA2G2D has a predicted functional interaction (classifier score) with CCR7 (0.88), PLA2G10 (0.89), PLA2G2E (0.88), PLA2G2F (0.88), TIGIT (0.89).